Organism: Symbiodinium pilosum. Proteins placed by automatic annotation (unreviewed entries).

Sub-pathway: (4-hydroxyphenyl)pyruvate from prephenate (NAD(+) route)
Step 1 of 1: prephenate dehydrogenase (EC 1.3.1.12). Genes: gyrA (SPIL2461_LOCUS96, A0A812IKU5)
  prephenate + NAD(+) = 3-(4-hydroxyphenyl)pyruvate + CO2 + NADH [RHEA:13869]

Pathway: L-tyrosine biosynthesis (amino-acid biosynthesis) in Symbiodinium pilosum.
